Tetrahydrofolate biosynthesis in Mycetocola miduiensis

Class: Cofactor biosynthesis. Proteins placed by automatic annotation (unreviewed entries).

Sub-pathway: 2-amino-4-hydroxy-6-hydroxymethyl-7,8-dihydropteridine diphosphate from 7,8-dihydroneopterin triphosphate
Step 3 of 4: dihydroneopterin aldolase (EC 4.1.2.25). Genes: SAMN05216219_1826 (A0A1I5B9C2)
  7,8-dihydroneopterin = 6-hydroxymethyl-7,8-dihydropterin + glycolaldehyde [RHEA:10540]
Step 4 of 4: 2-amino-4-hydroxy-6-hydroxymethyldihydropteridine diphosphokinase (EC 2.7.6.3). Genes: SAMN05216219_1827 (A0A1I5B9E3)
  6-hydroxymethyl-7,8-dihydropterin + ATP = (7,8-dihydropterin-6-yl)methyl diphosphate + AMP + H(+) [RHEA:11412]

Sub-pathway: 7,8-dihydrofolate from 2-amino-4-hydroxy-6-hydroxymethyl-7,8-dihydropteridine diphosphate and 4-aminobenzoate
Step 1 of 2: dihydropteroate synthase (EC 2.5.1.15). Genes: SAMN05216219_1824 (A0A1I5B9A1)
  (7,8-dihydropterin-6-yl)methyl diphosphate + 4-aminobenzoate = 7,8-dihydropteroate + diphosphate [RHEA:19949]

Sub-pathway: 5,6,7,8-tetrahydrofolate from 7,8-dihydrofolate
Step 1 of 1: dihydrofolate reductase (EC 1.5.1.3). Genes: SAMN05216219_1912 (A0A1I5BJ19)
  (6S)-5,6,7,8-tetrahydrofolate + NADP(+) = 7,8-dihydrofolate + NADPH + H(+) [RHEA:15009]

Not placed at a step:
Other members. Genes: SAMN05216219_3105 (A0A1I5DW72)
